A KEGG organism pathway
Organism: Neophocaena asiaeorientalis asiaeorientalis (Yangtze finless porpoise) (Eukaryotes > Animals > Mammals > Artiodactyla)
Derived from the reference map by orthology, which does not show that the pathway is active here.

Interactions and regulation (reference wiring, genes placed by orthology):
- TP53 indirectly activates SCO2.
- SIRT6 inhibits MYC and HIF1A.
- KIT group (KIT, MET, RET, EGFR, ERBB2, NTRK1, NTRK3, PDGFRA, PDGFRB, FGFR1, FGFR2, FGFR3, FLT3) indirectly activates HRAS/KRAS/NRAS.
- HRAS/KRAS/NRAS activates RAF1.
- RAF1 activates MAP2K1/MAP2K2 by phosphorylation.
- MAP2K1/MAP2K2 activates MAPK3/MAPK1 by phosphorylation.
- MAPK3/MAPK1 activates MYC by phosphorylation.
- MYC induces expression of GLS/GLS2, SLC1A5, SLC2A2, SLC2A1, HK3 group (HK3, HK2, HK1, HKDC1), PGAM1/PGAM2, PKM and LDHB group (LDHB, LDHAL6B, 112401637 [LDH], 112412913 [LDH]).
- TP53 has lost its interaction with SCO2.
- TP53 has lost its interaction with G6PD and SLC2A1/SLC2A2.
- SIRT6 has lost its interaction with MYC and HIF1A.
- HIF1A induces expression of SLC2A1, HK3 group, PGAM1/PGAM2, LDHB group, PKM, PFKM/PFKP/PFKL and PDK1.
- EGFR indirectly activates PIK3CD group (PIK3CD, PIK3CB, PIK3CA, PIK3R3, PIK3R1, PIK3R2).
- PIK3CD group indirectly activates AKT3/AKT1/AKT2.
- AKT3/AKT1/AKT2 indirectly activates MTOR.
- MTOR indirectly activates HIF1A and SLC7A5.
- ERBB2 indirectly activates PIK3CD group.
- MET indirectly activates PIK3CD group.
- TP53 has lost its interaction with TIGAR and PTEN.
- PDK1 inhibits PDHA2/PDHA1/PDHB.

Genes:
- LDHB (112391777): L-lactate dehydrogenase B chain [K00016; EC 1.1.1.27]
- 112401637: LOW QUALITY PROTEIN: L-lactate dehydrogenase A-like 6B [K00016; EC 1.1.1.27]
- LDHAL6B (112410744): LOW QUALITY PROTEIN: L-lactate dehydrogenase A-like 6B [K00016; EC 1.1.1.27]
- 112412913: L-lactate dehydrogenase A chain [K00016; EC 1.1.1.27]
- IDH1 (112395270): isocitrate dehydrogenase [NADP] cytoplasmic [K00031; EC 1.1.1.42]
- IDH2 (112414155): isocitrate dehydrogenase [NADP], mitochondrial [K00031; EC 1.1.1.42]
- G6PD (112400452): glucose-6-phosphate 1-dehydrogenase [K00036; EC 1.1.1.49, 1.1.1.363]
- PDHA2 (112393810): LOW QUALITY PROTEIN: pyruvate dehydrogenase E1 component subunit alpha, testis-specific form, mitochondrial [K00161; EC 1.2.4.1]
- PDHA1 (112394989): pyruvate dehydrogenase E1 component subunit alpha, somatic form, mitochondrial [K00161; EC 1.2.4.1]
- PDHB (112400505): pyruvate dehydrogenase E1 component subunit beta, mitochondrial [K00162; EC 1.2.4.1]
- HK3 (112397869): hexokinase-3 isoform X1 [K00844; EC 2.7.1.1]
- HK2 (112403280): hexokinase-2 [K00844; EC 2.7.1.1]
- HK1 (112413526): hexokinase-1 isoform X1 [K00844; EC 2.7.1.1]
- HKDC1 (112413527): putative hexokinase HKDC1 isoform X1 [K00844; EC 2.7.1.1]
- PFKM (112394271): ATP-dependent 6-phosphofructokinase, muscle type [K00850; EC 2.7.1.11]
- PFKP (112405497): ATP-dependent 6-phosphofructokinase, platelet type [K00850; EC 2.7.1.11]
- PFKL (112408582): ATP-dependent 6-phosphofructokinase, liver type [K00850; EC 2.7.1.11]
- PKM (112410900): pyruvate kinase PKM isoform X1 [K00873; EC 2.7.1.40]
- PIK3CD (112402798): phosphatidylinositol 4,5-bisphosphate 3-kinase catalytic subunit delta isoform isoform X1 [K00922; EC 2.7.1.153]
- PIK3CB (112403325): phosphatidylinositol 4,5-bisphosphate 3-kinase catalytic subunit beta isoform [K00922; EC 2.7.1.153]
- PIK3CA (112406349): LOW QUALITY PROTEIN: phosphatidylinositol 4,5-bisphosphate 3-kinase catalytic subunit alpha isoform [K00922; EC 2.7.1.153]
- PTEN (112399575): phosphatidylinositol 3,4,5-trisphosphate 3-phosphatase and dual-specificity protein phosphatase PTEN [K01110; EC 3.1.3.16, 3.1.3.48, 3.1.3.67]
- GLS (112392138): glutaminase [K01425; EC 3.5.1.2]
- GLS2 (112394275): glutaminase [K01425; EC 3.5.1.2]
- PGAM1 (112392966): phosphoglycerate mutase 1 [K01834; EC 5.4.2.11]
- PGAM2 (112400986): phosphoglycerate mutase 2 [K01834; EC 5.4.2.11]
- PIK3R3 (112400438): phosphatidylinositol 3-kinase regulatory subunit gamma [K02649]
- PIK3R1 (112404930): phosphatidylinositol 3-kinase regulatory subunit alpha isoform X1 [K02649]
- PIK3R2 (112414874): phosphatidylinositol 3-kinase regulatory subunit beta [K02649]
- HRAS (112402519): GTPase HRas isoform X1 [K02833]
- NTRK1 (112401754): high affinity nerve growth factor receptor isoform X1 [K03176; EC 2.7.10.1]
- EGFR (112412693): epidermal growth factor receptor isoform X1 [K04361; EC 2.7.10.1]
- FGFR1 (112413123): fibroblast growth factor receptor 1 [K04362; EC 2.7.10.1]
- PDGFRA (112400744): platelet-derived growth factor receptor alpha [K04363; EC 2.7.10.1]
- RAF1 (112407243): RAF proto-oncogene serine/threonine-protein kinase isoform X1 [K04366; EC 2.7.11.1]
- MAP2K1 (112393112): dual specificity mitogen-activated protein kinase kinase 1 [K04368; EC 2.7.12.2]
- MAP2K2 (112400165): dual specificity mitogen-activated protein kinase kinase 2 [K04369; EC 2.7.12.2]
- MAPK3 (112399342): mitogen-activated protein kinase 3 [K04371; EC 2.7.11.24]
- MAPK1 (112412232): mitogen-activated protein kinase 1 [K04371; EC 2.7.11.24]
- MYC (112397143): myc proto-oncogene protein isoform X1 [K04377]
- TP53 (112401891): cellular tumor antigen p53 [K04451]
- AKT3 (112405757): RAC-gamma serine/threonine-protein kinase isoform X1 [K04456; EC 2.7.11.1]
- AKT1 (112408453): RAC-alpha serine/threonine-protein kinase [K04456; EC 2.7.11.1]
- AKT2 (112415459): RAC-beta serine/threonine-protein kinase [K04456; EC 2.7.11.1]
- ERBB2 (112398419): receptor tyrosine-protein kinase erbB-2 [K05083; EC 2.7.10.1]
- PDGFRB (112391109): platelet-derived growth factor receptor beta isoform X1 [K05089; EC 2.7.10.1]
- KIT (112400776): mast/stem cell growth factor receptor Kit isoform X1 [K05091; EC 2.7.10.1]
- FLT3 (112406702): receptor-type tyrosine-protein kinase FLT3 [K05092; EC 2.7.10.1]
- FGFR2 (112406930): fibroblast growth factor receptor 2 isoform X1 [K05093; EC 2.7.10.1]
- FGFR3 (112391392): fibroblast growth factor receptor 3 isoform X1 [K05094; EC 2.7.10.1]
- MET (112408223): hepatocyte growth factor receptor isoform X1 [K05099; EC 2.7.10.1]
- NTRK3 (112391560): NT-3 growth factor receptor [K05101; EC 2.7.10.1]
- RET (112403824): proto-oncogene tyrosine-protein kinase receptor Ret isoform X1 [K05126; EC 2.7.10.1]
- SLC1A5 (112415408): solute carrier family 1 (neutral amino acid transporter), member 5 [K05616]
- MTOR (112402675): serine/threonine-protein kinase mTOR isoform X1 [K07203; EC 2.7.11.1]
- SLC2A1 (112399527): solute carrier family 2, facilitated glucose transporter member 1 [K07299]
- SLC2A2 (112392358): solute carrier family 2, facilitated glucose transporter member 2 isoform X1 [K07593]
- KRAS (112391643): GTPase KRas isoform X1 [K07827]
- NRAS (112413065): GTPase NRas [K07828]
- SLC16A3 (112410125): MFS transporter, MCT family, solute carrier family 16 (monocarboxylic acid transporters), member 3 [K08180]
- HIF1A (112401826): hypoxia-inducible factor 1-alpha [K08268]
- 112392078: NAD-dependent protein deacetylase sirtuin 3 [K11413; EC 2.3.1.286]
- SIRT6 (112400330): NAD-dependent protein deacetylase sirtuin 6 [K11416; EC 2.3.1.286]
- PDK1 (112391503): pyruvate dehydrogenase (acetyl-transferring) kinase isozyme 1, mitochondrial [K12077; EC 2.7.11.2]
- GCK (112401344): glucokinase isoform X1 [K12407; EC 2.7.1.2]
- SLC7A5 (112393412): solute carrier family 7 (L-type amino acid transporter), member 5 [K13780]
- TIGAR (112391865): fructose-2,6-bisphosphatase [K14634; EC 3.1.3.46]
- SCO2 (112394703): protein SCO2 [K23755]

The pathway described above: Central carbon metabolism in cancer - Neophocaena asiaeorientalis asiaeorientalis (Yangtze finless porpoise)
KEGG pathway nasi05230
Class: Human Diseases > Cancer: overview
